Insect hormone biosynthesis in Schistosoma mansoni
Subsystem of Path2Models BMID000000140991, a genome-scale metabolic model of Schistosoma mansoni. It holds 1 reaction.
The model assigns no subsystems; reactions are grouped by the KEGG pathway of their KEGG reaction, so a group may be only a fragment of its pathway. Arrows are two-way because the pipeline did not curate directions.

1. Cholesterol:NADP+ delta7-oxidoreductase (MNXR1552_i), EC 1.3.1.21
   H(+) + NADPH + cholesta-5,7-dien-3beta-ol ⇌ cholesterol + NADP(+)  (intracellular)